# Endocytosis - Phasianus colchicus (Ring-necked pheasant)
KEGG pathway pcoc04144
Organism: Phasianus colchicus (Ring-necked pheasant) (Eukaryotes > Animals > Birds > Galliformes)
Derived from the reference map by orthology, which does not show that the pathway is active here.
Class: Cellular Processes > Transport and catabolism

Endocytosis is a mechanism for cells to remove ligands, nutrients, and plasma membrane (PM) proteins, and lipids from the cell surface, bringing them into the cell interior. Transmembrane proteins entering through clathrin-dependent endocytosis (CDE) have sequences in their cytoplasmic domains that bind to the APs (adaptor-related protein complexes) and enable their rapid removal from the PM. In addition to APs and clathrin, there are numerous accessory proteins including dynamin. Depending on the various proteins that enter the endosome membrane, these cargoes are sorted to distinct destinations. Some cargoes, such as nutrient receptors, are recycled back to the PM. Ubiquitylated membrane proteins, such as activated growth-factor receptors, are sorted into intraluminal vesicles and eventually end up in the lysosome lumen via multivesicular endosomes (MVEs). There are distinct mechanisms of clathrin-independent endocytosis (CIE) depending upon the cargo and the cell type.

[Interactions and regulation (reference wiring, genes placed by orthology)]
TGFBR1/TGFBR2/116227394 [TGFBR2] phosphorylates SMAD2/SMAD3.
The complex of SH3KBP1 + SH3GL3 group (SH3GL3, SH3GL1, SH3GL2, SH3GLB1, SH3GLB2) + CBL/CBLB binds EGFR group (EGFR, PDGFRA, FGFR2, FGFR3, FGFR4, IGF1R).
The complex of EPN3/EPN2 + EPS15/EPS15L1 binds EGFR group.
The complex of CLTA group (CLTA, CLTB, CLTC, 116228740 [CLTC]) + AP2A2 group (AP2A2, AP2B1, AP2M1, AP2S1) binds EHD2.
CBL group (CBL, CBLB, NEDD4, NEDD4L, MDM2, TRAF6, RNF41, ITCH, SMURF2, SMURF1, WWP1) ubiquitinates EGFR group.
The complex of GRK7 group (GRK7, GRK1, GRK3, GRK2, GRK4, GRK5, GRK6) + ARRB1 phosphorylates CXCR4 group (CXCR4, 116227183 [CCR5], 116227185 [CCR5], 116227328 [CXCR2]).
RHOA binds IL2RB/IL2RG/116239606 [IL2RA].
SRC phosphorylates CAV1/CAV2/CAV3.
RAB11FIP5/RAB11FIP2/RAB11FIP1 binds RAB11A/RAB11B.
EHD3 binds RBSN.
RBSN binds RAB4A.
RAB4A binds RUFY1/RUFY2.
VPS45 binds RBSN.
CHMP5 binds VPS4B/VPS4A.
VPS4B/VPS4A binds VTA1.
CHMP7 binds CHMP4B/CHMP4C.
CHMP4B/CHMP4C binds PDCD6IP.
CHMP1B/CHMP1A binds the complex of VPS4B/VPS4A + VTA1 and CHMP2B.
HGS binds STAM2/STAM.
MVB12B/MVB12A binds PDCD6IP.

[Genes]
ARF6 (116234584): ADP-ribosylation factor 6 [K07941]
PIP5K1C (116236175): phosphatidylinositol 4-phosphate 5-kinase type-1 gamma isoform X1 [K00889; EC 2.7.1.68]
PIP5K1A (116238463): phosphatidylinositol 4-phosphate 5-kinase type-1 alpha isoform X1 [K00889; EC 2.7.1.68]
PIP5K1B (116238853): phosphatidylinositol 4-phosphate 5-kinase type-1 beta isoform X1 [K00889; EC 2.7.1.68]
PLD1 (116243417): phospholipase D1 isoform X1 [K01115; EC 3.1.4.4]
DNM3 (116230493): dynamin-3 isoform X1 [K01528; EC 3.6.5.5]
DNM1 (116234202): dynamin-1 isoform X1 [K01528; EC 3.6.5.5]
CLTA (116240073): clathrin light chain A [K04644]
CLTB (116232085): clathrin light chain B [K04645]
CLTC (116227967): clathrin heavy chain 1 [K04646]
116228740: clathrin heavy chain 1-like isoform X1 [K04646]
AP2A2 (116238991): AP-2 complex subunit alpha-2 isoform X1 [K11824]
AP2B1 (116228138): AP-2 complex subunit beta isoform X1 [K11825]
AP2M1 (116235393): AP-2 complex subunit mu isoform X1 [K11826]
AP2S1 (116241215): AP-2 complex subunit sigma [K11827]
EHD2 (116238681): EH domain-containing protein 2 [K12469]
TGFBR1 (116238559): TGF-beta receptor type-1 isoform X1 [K04674; EC 2.7.11.30]
TGFBR2 (116227122): TGF-beta receptor type-2 [K04388; EC 2.7.11.30]
116227394: TGF-beta receptor type-2-like [K04388; EC 2.7.11.30]
ZFYVE9 (116234704): zinc finger FYVE domain-containing protein 9 [K04679]
ZFYVE16 (116235322): zinc finger FYVE domain-containing protein 16 isoform X1 [K04679]
116244554: protein PML-like [K10054; EC 2.3.2.-]
PML (116244555): LOW QUALITY PROTEIN: protein PML [K10054; EC 2.3.2.-]
SMAD2 (116231370): mothers against decapentaplegic homolog 2 isoform X1 [K04500]
SMAD3 (116225477): mothers against decapentaplegic homolog 3 [K23605]
TFRC (116235355): LOW QUALITY PROTEIN: transferrin receptor protein 1 [K06503]
EGFR (116232773): epidermal growth factor receptor isoform X1 [K04361; EC 2.7.10.1]
PDGFRA (116225916): platelet-derived growth factor receptor alpha [K04363; EC 2.7.10.1]
FGFR2 (116231564): fibroblast growth factor receptor 2 isoform X1 [K05093; EC 2.7.10.1]
FGFR3 (116225737): fibroblast growth factor receptor 3 [K05094; EC 2.7.10.1]
FGFR4 (116232075): fibroblast growth factor receptor 4 isoform X1 [K05095; EC 2.7.10.1]
IGF1R (116225423): insulin-like growth factor 1 receptor isoform X1 [K05087; EC 2.7.10.1]
CBL (116233127): E3 ubiquitin-protein ligase CBL [K04707; EC 2.3.2.27]
CBLB (116242368): E3 ubiquitin-protein ligase CBL-B isoform X1 [K22517; EC 2.3.2.27]
SH3KBP1 (116232758): SH3 domain-containing kinase-binding protein 1 isoform X1 [K12470]
SH3GL3 (116225353): endophilin-A3 [K11247]
SH3GL1 (116235844): endophilin-A2 isoform X1 [K11247]
SH3GL2 (116238417): endophilin-A1 [K11247]
SH3GLB1 (116243499): endophilin-B1 isoform X1 [K11248]
SH3GLB2 (116234230): endophilin-B2 isoform X1 [K21269]
BIN1 (116227348): myc box-dependent-interacting protein 1 isoform X1 [K12562]
AMPH (116232797): amphiphysin isoform X1 [K12562]
EPN3 (116232392): epsin-3 isoform X1 [K12471]
EPN2 (116237425): epsin-2 isoform X1 [K12471]
EPS15 (116234590): epidermal growth factor receptor substrate 15 isoform X1 [K12472]
EPS15L1 (116235688): epidermal growth factor receptor substrate 15-like 1 isoform X1 [K12472]
SPART (116244112): spartin isoform X1 [K19366]
NEDD4 (116244666): E3 ubiquitin-protein ligase NEDD4 isoform X1 [K10591; EC 2.3.2.26]
NEDD4L (116239182): LOW QUALITY PROTEIN: E3 ubiquitin-protein ligase NEDD4-like [K13305; EC 2.3.2.26]
MDM2 (116226594): E3 ubiquitin-protein ligase Mdm2 isoform X1 [K06643; EC 2.3.2.27]
TRAF6 (116229116): TNF receptor-associated factor 6 [K03175; EC 2.3.2.27]
RNF41 (116239805): E3 ubiquitin-protein ligase NRDP1 [K11981; EC 2.3.2.27]
ITCH (116236849): E3 ubiquitin-protein ligase Itchy homolog [K05632; EC 2.3.2.26]
SMURF2 (116232448): E3 ubiquitin-protein ligase SMURF2 isoform X1 [K04678; EC 2.3.2.26]
SMURF1 (116237568): E3 ubiquitin-protein ligase SMURF1 isoform X1 [K04678; EC 2.3.2.26]
WWP1 (116227584): NEDD4-like E3 ubiquitin-protein ligase WWP1 isoform X1 [K05633; EC 2.3.2.26]
LDLRAP1 (116230073): low density lipoprotein receptor adapter protein 1 isoform X1 [K12474]
116230650: low density lipoprotein receptor adapter protein 1-like isoform X1 [K12474]
DAB2 (116229818): disabled homolog 2 isoform X1 [K12475]
116227183: C-C chemokine receptor type 5-like [K04180]
116227185: C-C chemokine receptor type 5-like [K04180]
116227328: C-X-C chemokine receptor type 1-like [K05050]
CXCR4 (116227436): C-X-C chemokine receptor type 4 [K04189]
GRK7 (116230895): rhodopsin kinase GRK7 [K00909; EC 2.7.11.14]
GRK1 (116232969): rhodopsin kinase GRK1-like [K00909; EC 2.7.11.14]
GRK3 (116228526): beta-adrenergic receptor kinase 2 [K00910; EC 2.7.11.15]
GRK2 (116243006): beta-adrenergic receptor kinase 1 isoform X1 [K00910; EC 2.7.11.15]
GRK4 (116225760): G protein-coupled receptor kinase 4 isoform X1 [K08291; EC 2.7.11.16]
GRK5 (116231578): G protein-coupled receptor kinase 5 [K08291; EC 2.7.11.16]
GRK6 (116232064): G protein-coupled receptor kinase 6 isoform X1 [K08291; EC 2.7.11.16]
ARRB1 (116236474): beta-arrestin-1 [K04439]
WASL (116243742): neural Wiskott-Aldrich syndrome protein [K23612]
ACTR2 (116232839): actin-related protein 2 [K17260]
ACTR3 (116227418): actin-related protein 3 [K18584]
ACTR3B (116238233): actin-related protein 3B isoform X1 [K18584]
ARPC1A (116237459): actin-related protein 2/3 complex subunit 1A [K05757]
ARPC1B (116237460): actin-related protein 2/3 complex subunit 1B [K05757]
ARPC2 (116227334): actin-related protein 2/3 complex subunit 2 [K05758]
ARPC3 (116228623): actin-related protein 2/3 complex subunit 3 [K05756]
ARPC4 (116237678): actin-related protein 2/3 complex subunit 4 [K05755]
ARPC5 (116230402): actin-related protein 2/3 complex subunit 5 [K05754]
ARPC5L (116234399): actin-related protein 2/3 complex subunit 5-like protein [K05754]
WIPF3 (116226992): WAS/WASL-interacting protein family member 3 [K19475]
WIPF1 (116232837): WAS/WASL-interacting protein family member 1 [K19475]
WIPF2 (116233657): WAS/WASL-interacting protein family member 2 isoform X1 [K19475]
HSPA8 (116233096): heat shock cognate 71 kDa protein [K03283]
DNAJC6 (116235626): putative tyrosine-protein phosphatase auxilin isoform X1 [K09526]
WASHC4 (116233262): WASH complex subunit 4 [K18465]
WASHC5 (116227740): WASH complex subunit 5 [K18464]
WASHC2C (116238175): WASH complex subunit 2-like isoform X1 [K18462]
WASHC1 (116226848): WASH complex subunit 1 [K18461]
WASHC3 (116226787): WASH complex subunit 3 isoform X1 [K18463]
CAPZA3 (116231832): F-actin-capping protein subunit alpha-3 [K10364]
CAPZA1 (116236881): F-actin-capping protein subunit alpha-1 [K10364]
CAPZA2 (116243973): F-actin-capping protein subunit alpha-2 [K10364]
CAPZB (116242559): F-actin-capping protein subunit beta [K10365]
116228494: vacuolar protein sorting-associated protein 29-like isoform X1 [K18467]
VPS29 (116228605): vacuolar protein sorting-associated protein 29 isoform X1 [K18467]
VPS26B (116233083): vacuolar protein sorting-associated protein 26B [K18466]
VPS26A (116235015): vacuolar protein sorting-associated protein 26A [K18466]
VPS35 (116243583): vacuolar protein sorting-associated protein 35 [K18468]
SNX12 (116229605): sorting nexin-12 [K17918]
SNX3 (116240452): sorting nexin-3 [K17918]
USP8 (116225335): ubiquitin carboxyl-terminal hydrolase 8 isoform X1 [K11839; EC 3.4.19.12]
STAMBP (116234493): STAM-binding protein [K11866; EC 3.4.19.12]
RAB7A (116238244): ras-related protein Rab-7a [K07897; EC 3.6.5.2]
HGS (116232549): hepatocyte growth factor-regulated tyrosine kinase substrate isoform X1 [K12182]
STAM2 (116227463): signal transducing adapter molecule 2 isoform X1 [K04705]
STAM (116243195): signal transducing adapter molecule 1 isoform X1 [K04705]
TSG101 (116242902): tumor susceptibility gene 101 protein [K12183]
MVB12B (116234403): multivesicular body subunit 12B isoform X1 [K12186]
MVB12A (116239077): multivesicular body subunit 12A [K12186]
VPS37A (116225938): vacuolar protein sorting-associated protein 37A isoform X1 [K12185]
VPS37D (116227853): vacuolar protein sorting-associated protein 37D [K12185]
VPS37B (116228625): vacuolar protein sorting-associated protein 37B [K12185]
VPS37C (116242877): vacuolar protein sorting-associated protein 37C [K12185]
SNF8 (116233734): vacuolar-sorting protein SNF8 isoform X1 [K12188]
VPS36 (116244294): vacuolar protein-sorting-associated protein 36 [K12190]
VPS25 (116233593): vacuolar protein-sorting-associated protein 25 isoform X1 [K12189]
CHMP6 (116232520): charged multivesicular body protein 6 [K12195]
CHMP4B (116235129): charged multivesicular body protein 4b [K12194]
CHMP4C (116227570): charged multivesicular body protein 4c [K24782]
CHMP2B (116242012): charged multivesicular body protein 2b [K12192]
CHMP7 (116238397): charged multivesicular body protein 7 [K15053]
VPS4B (116226392): vacuolar protein sorting-associated protein 4B [K12196]
VPS4A (116243687): vacuolar protein sorting-associated protein 4A [K12196]
VTA1 (116240743): vacuolar protein sorting-associated protein VTA1 homolog [K12199]
CHMP1B (116229519): charged multivesicular body protein 1b [K12197]
CHMP1A (116244046): charged multivesicular body protein 1a [K12197]
CHMP5 (116226307): charged multivesicular body protein 5 [K12198]
IST1 (116243691): IST1 homolog [K19476]
PDCD6IP (116227227): programmed cell death 6-interacting protein isoform X1 [K12200]
SPG21 (116225442): maspardin [K19367]
IGF2R (116242017): cation-independent mannose-6-phosphate receptor isoform X1 [K06564]
SNX2 (116237798): sorting nexin-2 isoform X1 [K17917]
SNX1 (116244496): sorting nexin-1 [K17917]
SNX6 (116229353): sorting nexin-6 isoform X1 [K17920]
SNX5 (116231676): sorting nexin-5 isoform X1 [K17920]
SRC (116228039): proto-oncogene tyrosine-protein kinase Src-like [K05704; EC 2.7.10.2]
HRAS (116239023): GTPase HRas [K02833]
116239606: interleukin-15 receptor subunit alpha-like [K05068]
IL2RB (116233307): interleukin-2 receptor subunit beta [K05069]
IL2RG (116229598): cytokine receptor common subunit gamma isoform X1 [K05070]
RHOA (116240932): transforming protein RhoA isoform X1 [K04513]
116236745: class I histocompatibility antigen, F10 alpha chain-like [K06751]
116236755: class I histocompatibility antigen, F10 alpha chain-like [K06751]
FOLR3 (116233917): folate receptor alpha-like [K13649]
116239515: folate receptor gamma-like [K13649]
CAV1 (116243987): caveolin-1 [K06278]
CAV2 (116243996): caveolin-2 [K12958]
CAV3 (116236649): caveolin-3 [K12959]
EHD3 (116232306): EH domain-containing protein 3 [K12476]
EHD4 (116229213): EH domain-containing protein 4 [K12477]
EEA1 (116233507): early endosome antigen 1 isoform X1 [K12478]
RAB5A (116227097): ras-related protein Rab-5A [K07887]
RAB5B (116239276): ras-related protein Rab-5B [K07888]
RAB5C (116233614): ras-related protein Rab-5C [K07889]
RABEP1 (116228169): rab GTPase-binding effector protein 1 isoform X1 [K12480]
RBSN (116236438): rabenosyn-5 [K12481]
RAB4A (116242817): ras-related protein Rab-4A isoform X1 [K07879]
RUFY1 (116232171): RUN and FYVE domain-containing protein 1 isoform X1 [K12482]
RUFY2 (116235000): RUN and FYVE domain-containing protein 2 isoform X1 [K12482]
VPS45 (116238830): vacuolar protein sorting-associated protein 45 [K12479]
SNX4 (116227392): sorting nexin-4 isoform X1 [K17919]
RAB22A (116225315): ras-related protein Rab-22A isoform X1 [K07891]
RAB31 (116226205): ras-related protein Rab-31 isoform X1 [K07891]
RAB10 (116230686): ras-related protein Rab-10 [K07903]
RAB8A (116235682): ras-related protein Rab-8A [K07901]
RAB35 (116228412): ras-related protein Rab-35 isoform X1 [K07876]
RAB11A (116225464): ras-related protein Rab-11A [K07904]
RAB11B (116236192): ras-related protein Rab-11B [K07905]
RAB11FIP5 (116225656): rab11 family-interacting protein 5 isoform X1 [K12484]
RAB11FIP2 (116231589): rab11 family-interacting protein 2 [K12484]
RAB11FIP1 (116234540): rab11 family-interacting protein 1 isoform X1 [K12484]
ZFYVE27 (116231701): protrudin [K19368]
KIF5C (116227449): kinesin heavy chain isoform X1 [K10396; EC 5.6.1.3]
KIF5A (116238870): kinesin heavy chain-like [K10396; EC 5.6.1.3]
KIF5B (116244392): kinesin-1 heavy chain isoform X1 [K10396; EC 5.6.1.3]
RAB11FIP3 (116230273): rab11 family-interacting protein 3 isoform X1 [K12485]
RAB11FIP4 (116232426): rab11 family-interacting protein 4 isoform X1 [K12485]
PARD3 (116244385): partitioning defective 3 homolog isoform X1 [K04237]
PARD6G (116226265): partitioning defective 6 homolog gamma [K06093]
116243813: partitioning defective 6 homolog alpha-like isoform X1 [K06093]
PARD6B (116243873): partitioning defective 6 homolog beta [K06093]
PRKCZ (116242568): protein kinase C zeta type [K18952; EC 2.7.11.13]
PRKCI (116243370): protein kinase C iota type [K06069; EC 2.7.11.13]
CDC42 (116238350): cell division control protein 42 homolog isoform X1 [K04393]
SMAP2 (116229981): stromal membrane-associated protein 2 [K12486]
SMAP1 (116240684): stromal membrane-associated protein 1 [K12486]
GIT1 (116228037): ARF GTPase-activating protein GIT1 isoform X1 [K05737]
GIT2 (116228534): ARF GTPase-activating protein GIT2 isoform X1 [K12487]
ASAP1 (116227748): arf-GAP with SH3 domain, ANK repeat and PH domain-containing protein 1 isoform X1 [K12488]
ASAP3 (116230084): arf-GAP with SH3 domain, ANK repeat and PH domain-containing protein 3 isoform X1 [K12488]
116236843: arf-GAP with SH3 domain, ANK repeat and PH domain-containing protein 2-like [K12488]
ASAP2 (116240762): arf-GAP with SH3 domain, ANK repeat and PH domain-containing protein 2 isoform X1 [K12488]
ACAP2 (116230861): arf-GAP with coiled-coil, ANK repeat and PH domain-containing protein 2 isoform X1 [K12489]
ACAP3 (116242627): arf-GAP with coiled-coil, ANK repeat and PH domain-containing protein 3 isoform X1 [K12489]
ARAP1 (116236480): arf-GAP with Rho-GAP domain, ANK repeat and PH domain-containing protein 1-like [K18439]
ARAP2 (116225846): arf-GAP with Rho-GAP domain, ANK repeat and PH domain-containing protein 2 isoform X1 [K18440]
ARAP3 (116231947): arf-GAP with Rho-GAP domain, ANK repeat and PH domain-containing protein 3 isoform X1 [K12490]
AGAP1 (116236035): arf-GAP with GTPase, ANK repeat and PH domain-containing protein 1 isoform X1 [K12491]
AGAP3 (116242829): arf-GAP with GTPase, ANK repeat and PH domain-containing protein 3 isoform X1 [K12491]
AGAP2 (116240090): arf-GAP with GTPase, ANK repeat and PH domain-containing protein 2 [K17848]
ARFGAP1 (116226836): ADP-ribosylation factor GTPase-activating protein 1 isoform X1 [K12492]
ARFGAP2 (116229158): ADP-ribosylation factor GTPase-activating protein 2 isoform X1 [K12493]
ARFGAP3 (116231435): ADP-ribosylation factor GTPase-activating protein 3 isoform X1 [K12493]
PSD (116234467): PH and SEC7 domain-containing protein 1 isoform X1 [K12494]
PSD2 (116237728): PH and SEC7 domain-containing protein 2 [K12494]
PSD3 (116238182): PH and SEC7 domain-containing protein 3 isoform X1 [K12494]
IQSEC3 (116226851): IQ motif and SEC7 domain-containing protein 3 [K12495]
IQSEC1 (116238822): IQ motif and SEC7 domain-containing protein 1 isoform X1 [K12495]
116240088: IQ motif and SEC7 domain-containing protein 2-like [K12495]
CYTH1 (116232541): cytohesin-1 isoform X1 [K18441]
CYTH4 (116233310): cytohesin-4 isoform X1 [K18441]
CYTH3 (116237533): cytohesin-3 [K18441]
ARFGEF2 (116227274): brefeldin A-inhibited guanine nucleotide-exchange protein 2 [K18442]
ARFGEF1 (116236280): brefeldin A-inhibited guanine nucleotide-exchange protein 1 [K18442]
GBF1 (116234466): Golgi-specific brefeldin A-resistance guanine nucleotide exchange factor 1 isoform X1 [K18443]
ARF1 (116238301): ADP-ribosylation factor 1 [K07937]
ARF3 (116241435): ADP-ribosylation factor 3-like [K07938]
ARF4 (116238462): ADP-ribosylation factor 4 [K07939]
ARF5 (116236431): ADP-ribosylation factor 5-like [K07940]
